EMBL GEMs Skermanella stibiiresistens SB22: Membrane Lipid Metabolism
Organism: Skermanella stibiiresistens SB22
57 reactions and 39 genes.
The model file names no subsystems; reactions are grouped by the subsystem or pathway that their identifiers have in BiGG, VMH, KEGG or MetaCyc, so a group may be only a fragment of its pathway.

1. Acyl-CoA dehydrogenase (butanoyl-CoA), EC 1.3.99.3
   Butanoyl-CoA + Flavin adenine dinucleotide oxidized <=> Crotonoyl-CoA + Flavin adenine dinucleotide reduced  (cytosol)
   Genes: WP_037449243.1 or WP_037454984.1 or WP_037456275.1 or WP_037458203.1 or WP_037461025.1 or WP_051512678.1 or WP_051513049.1

2. 3-hydroxyacyl-CoA dehydratase (3-hydroxybutanoyl-CoA), EC 4.2.1.55
   (S)-3-Hydroxybutanoyl-CoA <=> Crotonoyl-CoA + H2O  (cytosol)
   Genes: WP_037445873.1 or WP_037450785.1 or WP_037456269.1 or WP_037456770.1 or WP_037459199.1 or WP_051513379.1

3. Acyl-CoA dehydrogenase (hexanoyl-CoA), EC 1.3.99.3
   Flavin adenine dinucleotide oxidized + Hexanoyl-CoA (n-C6:0CoA) <=> Flavin adenine dinucleotide reduced + Trans-Hex-2-enoyl-CoA  (cytosol)
   Genes: WP_037449243.1 or WP_037454984.1 or WP_037456275.1 or WP_037458203.1 or WP_037461025.1 or WP_051512678.1 or WP_051513049.1

4. 3-hydroxyacyl-CoA dehydratase (3-hydroxyhexanoyl-CoA), EC 4.2.1.74
   (S)-3-Hydroxyhexanoyl-CoA <=> H2O + Trans-Hex-2-enoyl-CoA  (cytosol)
   Genes: WP_037445873.1 or WP_037450785.1 or WP_037456269.1 or WP_037456770.1 or WP_037459199.1 or WP_051513379.1

5. Acyl-CoA dehydrogenase (octanoyl-CoA), EC 1.3.99.3
   Flavin adenine dinucleotide oxidized + Octanoyl-CoA (n-C8:0CoA) <=> Flavin adenine dinucleotide reduced + Trans-Oct-2-enoyl-CoA  (cytosol)
   Genes: WP_037449243.1 or WP_037454984.1 or WP_037456275.1 or WP_037461025.1 or WP_051512678.1 or WP_051513049.1

6. 3-hydroxyacyl-CoA dehydratase (3-hydroxyoctanoyl-CoA), EC 4.2.1.74
   (S)-3-Hydroxyoctanoyl-CoA <=> H2O + Trans-Oct-2-enoyl-CoA  (cytosol)
   Genes: WP_037445873.1 or WP_037450785.1 or WP_037456269.1 or WP_037456770.1 or WP_037459199.1 or WP_051513379.1

7. Acyl-CoA dehydrogenase (dodecanoyl-CoA), EC 1.3.99.3
   Dodecanoyl-CoA (n-C12:0CoA) + Flavin adenine dinucleotide oxidized => Trans-Dodec-2-enoyl-CoA + Flavin adenine dinucleotide reduced  (cytosol)
   Genes: WP_037449243.1 or WP_037454984.1 or WP_037456275.1 or WP_037461025.1 or WP_051512678.1 or WP_051513049.1

8. 3-hydroxyacyl-CoA dehydratase (3-hydroxydodecanoyl-CoA), EC 4.2.1.74
   (S)-3-Hydroxydodecanoyl-CoA <=> Trans-Dodec-2-enoyl-CoA + H2O  (cytosol)
   Genes: WP_037445873.1 or WP_037450785.1 or WP_037456269.1 or WP_037456770.1 or WP_037459199.1 or WP_051513379.1

9. Acyl-CoA dehydrogenase (tetradecanoyl-CoA), EC 1.3.99.3
   Flavin adenine dinucleotide oxidized + Tetradecanoyl-CoA (n-C14:0CoA) <=> Flavin adenine dinucleotide reduced + Trans-Tetradec-2-enoyl-CoA  (cytosol)
   Genes: WP_037449243.1 or WP_037454984.1 or WP_037456275.1 or WP_037461025.1 or WP_051512678.1 or WP_051513049.1

10. 3-cis-2-trans-enoyl-CoA isomerase, EC 5.3.3.8
   Tetradecenoyl-CoA (n-C14:1CoA) <=> Trans-Tetradec-2-enoyl-CoA  (cytosol)
   Genes: WP_037445873.1 or WP_037450785.1 or WP_037456269.1 or WP_037456770.1 or WP_051513379.1 or WP_084164773.1

11. 3-hydroxyacyl-CoA dehydratase (3-hydroxytetradecanoyl-CoA), EC 4.2.1.74
   (S)-3-Hydroxytetradecanoyl-CoA <=> H2O + Trans-Tetradec-2-enoyl-CoA  (cytosol)
   Genes: WP_037445873.1 or WP_037450785.1 or WP_037456269.1 or WP_037456770.1 or WP_037459199.1 or WP_051513379.1

12. Acyl-CoA dehydrogenase (octadecanoyl-CoA)
   Flavin adenine dinucleotide oxidized + Stearoyl-CoA (n-C18:0CoA) <=> Flavin adenine dinucleotide reduced + Trans-Octadec-2-enoyl-CoA  (cytosol)
   Genes: WP_037449243.1 or WP_037454984.1 or WP_037456275.1 or WP_037461025.1 or WP_051512678.1 or WP_051513049.1

13. 3-cis-2-trans-enoyl-CoA isomerase, EC 5.3.3.8
   Octadecenoyl-CoA (n-C18:1CoA) <=> Trans-Octadec-2-enoyl-CoA  (cytosol)
   Genes: WP_037445873.1 or WP_037450785.1 or WP_037456269.1 or WP_037456770.1 or WP_051513379.1 or WP_084164773.1

14. 3-hydroxyacyl-CoA dehydratase (3-hydroxyoctadecanoyl-CoA), EC 4.2.1.134
   (S)-3-Hydroxyoctadecanoyl-CoA <=> H2O + Trans-Octadec-2-enoyl-CoA  (cytosol)
   Genes: WP_037445873.1 or WP_037450785.1 or WP_037456269.1 or WP_037456770.1 or WP_051513379.1

15. 3-cis-2-trans-enoyl-CoA isomerase, EC 5.3.3.8
   Hexadecenoyl-CoA (n-C16:1CoA) <=> Trans-Hexadec-2-enoyl-CoA  (cytosol)
   Genes: WP_037445873.1 or WP_037450785.1 or WP_037456269.1 or WP_037456770.1 or WP_051513379.1 or WP_084164773.1

16. Acyl-CoA dehydrogenase (hexadecanoyl-CoA), EC 1.3.99.3
   Flavin adenine dinucleotide oxidized + Palmitoyl-CoA (n-C16:0CoA) <=> Flavin adenine dinucleotide reduced + Trans-Hexadec-2-enoyl-CoA  (cytosol)
   Genes: WP_037449243.1 or WP_037454984.1 or WP_037456275.1 or WP_037461025.1 or WP_051512678.1 or WP_051513049.1

17. 3-hydroxyacyl-CoA dehydratase (3-hydroxyhexadecanoyl-CoA), EC 4.2.1.74
   (S)-3-Hydroxyhexadecanoyl-CoA <=> H2O + Trans-Hexadec-2-enoyl-CoA  (cytosol)
   Genes: WP_037445873.1 or WP_037450785.1 or WP_037456269.1 or WP_037456770.1 or WP_037459199.1 or WP_051513379.1

18. Acetyl-CoA C-acetyltransferase, EC 2.3.1.9
   2 Acetyl-CoA <=> Acetoacetyl-CoA + Coenzyme A  (cytosol)
   Genes: WP_037449248.1 or WP_037455922.1 or WP_037456683.1

19. 3-hydroxyacyl-CoA dehydrogenase (acetoacetyl-CoA), EC 1.1.1.35
   Acetoacetyl-CoA + H+ + Nicotinamide adenine dinucleotide - reduced <=> (S)-3-Hydroxybutanoyl-CoA + Nicotinamide adenine dinucleotide  (cytosol)
   Genes: WP_037455572.1 or WP_037459670.1 or WP_037459914.1

20. 3-hydroxyacyl-CoA dehydrogenase (acetoacetyl-CoA), EC 1.1.1.35
   (S)-3-Hydroxybutanoyl-CoA + Nicotinamide adenine dinucleotide => Acetoacetyl-CoA + H+ + Nicotinamide adenine dinucleotide - reduced  (cytosol)
   Genes: WP_037451336.1 or WP_051513379.1 or WP_084164773.1

21. 3-ketoacyl-CoA thiolase, EC 2.3.1.9
   Acetoacetyl-CoA + Coenzyme A => 2 Acetyl-CoA  (cytosol)
   Genes: WP_037449248.1 or WP_037458094.1

22. Acetyl-CoA C-acyltransferase (butanoyl-CoA) (r), EC 2.3.1.9
   Acetyl-CoA + Butanoyl-CoA <=> 3-Oxohexanoyl-CoA + Coenzyme A  (cytosol)
   Genes: WP_037449248.1

23. 3-hydroxyacyl-CoA dehydrogenase (3-oxohexanoyl-CoA), EC 1.1.1.35
   3-Oxohexanoyl-CoA + H+ + Nicotinamide adenine dinucleotide - reduced <=> (S)-3-Hydroxyhexanoyl-CoA + Nicotinamide adenine dinucleotide  (cytosol)
   Genes: WP_037449246.1 or WP_037455572.1 or WP_037459670.1 or WP_037459914.1

24. 3-hydroxyacyl-CoA dehydrogenase (3-oxohexanoyl-CoA), EC 1.1.1.35
   (S)-3-Hydroxyhexanoyl-CoA + Nicotinamide adenine dinucleotide => 3-Oxohexanoyl-CoA + H+ + Nicotinamide adenine dinucleotide - reduced  (cytosol)
   Genes: WP_037451336.1 or WP_051513379.1 or WP_084164773.1

25. Acetyl-CoA C-acyltransferase (hexanoyl-CoA) (r), EC 2.3.1.9
   Acetyl-CoA + Hexanoyl-CoA (n-C6:0CoA) <=> 3-Oxooctanoyl-CoA + Coenzyme A  (cytosol)
   Genes: WP_037449248.1

26. 3-hydroxyacyl-CoA dehydrogenase (3-oxooctanoyl-CoA), EC 1.1.1.35
   3-Oxooctanoyl-CoA + H+ + Nicotinamide adenine dinucleotide - reduced <=> (S)-3-Hydroxyoctanoyl-CoA + Nicotinamide adenine dinucleotide  (cytosol)
   Genes: WP_037449246.1 or WP_037455572.1 or WP_037459670.1 or WP_037459914.1

27. 3-hydroxyacyl-CoA dehydrogenase (3-oxooctanoyl-CoA), EC 1.1.1.35
   (S)-3-Hydroxyoctanoyl-CoA + Nicotinamide adenine dinucleotide => 3-Oxooctanoyl-CoA + H+ + Nicotinamide adenine dinucleotide - reduced  (cytosol)
   Genes: WP_037451336.1 or WP_051513379.1 or WP_084164773.1

28. Acetyl-CoA C-acyltransferase (octanoyl-CoA) (r), EC 2.3.1.9
   Acetyl-CoA + Octanoyl-CoA (n-C8:0CoA) <=> 3-Oxodecanoyl-CoA + Coenzyme A  (cytosol)
   Genes: WP_037449248.1

29. 3-hydroxyacyl-CoA dehydrogenase (3-oxodecanoyl-CoA), EC 1.1.1.35
   3-Oxodecanoyl-CoA + H+ + Nicotinamide adenine dinucleotide - reduced <=> (S)-3-Hydroxydecanoyl-CoA + Nicotinamide adenine dinucleotide  (cytosol)
   Genes: WP_037449246.1 or WP_037455572.1 or WP_037459670.1 or WP_037459914.1

30. 3-hydroxyacyl-CoA dehydratase (3-hydroxydecanoyl-CoA), EC 4.2.1.74
   (S)-3-Hydroxydecanoyl-CoA <=> Trans-Dec-2-enoyl-CoA + H2O  (cytosol)
   Genes: WP_037445873.1 or WP_037450785.1 or WP_037456269.1 or WP_037456770.1 or WP_037459199.1 or WP_051513379.1

31. Acyl-CoA dehydrogenase (decanoyl-CoA), EC 1.3.99.3
   Decanoyl-CoA (n-C10:0CoA) + Flavin adenine dinucleotide oxidized <=> Trans-Dec-2-enoyl-CoA + Flavin adenine dinucleotide reduced  (cytosol)
   Genes: WP_037449243.1 or WP_037454984.1 or WP_037456275.1 or WP_037461025.1 or WP_051512678.1 or WP_051513049.1

32. 3-hydroxyacyl-CoA dehydrogenase (3-oxodecanoyl-CoA), EC 1.1.1.35
   (S)-3-Hydroxydecanoyl-CoA + Nicotinamide adenine dinucleotide => 3-Oxodecanoyl-CoA + H+ + Nicotinamide adenine dinucleotide - reduced  (cytosol)
   Genes: WP_037451336.1 or WP_051513379.1 or WP_084164773.1

33. Acetyl-CoA C-acyltransferase (dodecanoyl-CoA) (r), EC 2.3.1.9
   Acetyl-CoA + Dodecanoyl-CoA (n-C12:0CoA) <=> 3-Oxotetradecanoyl-CoA + Coenzyme A  (cytosol)
   Genes: WP_037449248.1

34. 3-hydroxyacyl-CoA dehydrogenase (3-oxotetradecanoyl-CoA), EC 1.1.1.35
   3-Oxotetradecanoyl-CoA + H+ + Nicotinamide adenine dinucleotide - reduced <=> (S)-3-Hydroxytetradecanoyl-CoA + Nicotinamide adenine dinucleotide  (cytosol)
   Genes: WP_037449246.1 or WP_037455572.1 or WP_037459670.1 or WP_037459914.1

35. 3-hydroxyacyl-CoA dehydrogenase (3-oxotetradecanoyl-CoA), EC 1.1.1.35
   (S)-3-Hydroxytetradecanoyl-CoA + Nicotinamide adenine dinucleotide => 3-Oxotetradecanoyl-CoA + H+ + Nicotinamide adenine dinucleotide - reduced  (cytosol)
   Genes: WP_037451336.1 or WP_051513379.1 or WP_084164773.1

36. Acetyl-CoA C-acyltransferase (tetradecanoyl-CoA) (r), EC 2.3.1.9
   Acetyl-CoA + Tetradecanoyl-CoA (n-C14:0CoA) <=> 3-Oxohexadecanoyl-CoA + Coenzyme A  (cytosol)
   Genes: WP_037449248.1

37. 3-hydroxyacyl-CoA dehydrogenase (3-oxohexadecanoyl-CoA), EC 1.1.1.35
   3-Oxohexadecanoyl-CoA + H+ + Nicotinamide adenine dinucleotide - reduced <=> (S)-3-Hydroxyhexadecanoyl-CoA + Nicotinamide adenine dinucleotide  (cytosol)
   Genes: WP_037449246.1 or WP_037455572.1 or WP_037459670.1 or WP_037459914.1

38. 3-hydroxyacyl-CoA dehydrogenase (3-oxohexadecanoyl-CoA), EC 1.1.1.35
   (S)-3-Hydroxyhexadecanoyl-CoA + Nicotinamide adenine dinucleotide => 3-Oxohexadecanoyl-CoA + H+ + Nicotinamide adenine dinucleotide - reduced  (cytosol)
   Genes: WP_037451336.1 or WP_051513379.1 or WP_084164773.1

39. Acetyl-CoA acyltransferase (hexadecanoyl-CoA), (r)
   3-Oxooctadecanoyl-CoA + Coenzyme A <=> Acetyl-CoA + Palmitoyl-CoA (n-C16:0CoA)  (cytosol)
   Genes: WP_037449248.1

40. Acetyl-CoA carboxylase, EC 6.4.1.2
   Acetyl-CoA + ATP + Bicarbonate => ADP + H+ + Malonyl-CoA + Phosphate  (cytosol)
   Genes: WP_037449171.1 and WP_037452975.1 and WP_037461190.1 and WP_084165018.1

41. Malonyl-CoA-ACP transacylase, EC 2.3.1.86
   Acyl carrier protein + Malonyl-CoA <=> Coenzyme A + Malonyl-[acyl-carrier protein]  (cytosol)
   Genes: WP_037452683.1 or (WP_037452677.1 and WP_037452683.1)

42. Fatty acid biosynthesis (n-C12:0)
   Acetoacetyl-ACP + 14 H+ + 4 Malonyl-[acyl-carrier protein] + 10 Nicotinamide adenine dinucleotide phosphate - reduced => 4 Acyl carrier protein + 4 CO2 + Dodecanoyl-ACP (n-C12:0ACP) + 5 H2O + 10 Nicotinamide adenine dinucleotide phosphate  (cytosol)
   Genes: WP_037447326.1 and WP_037450685.1 and WP_037452674.1 and WP_037452680.1

43. Acetyl-CoA ACP transacylase, EC 2.3.1.86
   Acyl carrier protein + Acetyl-CoA <=> Acetyl-ACP + Coenzyme A  (cytosol)
   Genes: WP_037452674.1 or WP_037455184.1 or WP_037460308.1 or (WP_037452677.1 and WP_037455184.1)

44. Beta-ketoacyl-ACP synthase, EC 2.3.1.86
   Acetyl-ACP + H+ + Malonyl-[acyl-carrier protein] => Acyl carrier protein + Acetoacetyl-ACP + CO2  (cytosol)
   Genes: WP_037447640.1 or WP_037452674.1 or WP_037455184.1 or WP_037460308.1

45. Fatty acid biosynthesis (n-C14:0)
   Acetoacetyl-ACP + 17 H+ + 5 Malonyl-[acyl-carrier protein] + 12 Nicotinamide adenine dinucleotide phosphate - reduced => 5 Acyl carrier protein + 5 CO2 + 6 H2O + Myristoyl-ACP (n-C14:0ACP) + 12 Nicotinamide adenine dinucleotide phosphate  (cytosol)
   Genes: (WP_037447326.1 and WP_037447640.1 and WP_037453714.1 and WP_037460314.1) or (WP_037447326.1 and WP_037450685.1 and WP_037452674.1 and WP_037452680.1)

46. Fatty acid biosynthesis (n-C16:0)
   Acetoacetyl-ACP + 20 H+ + 6 Malonyl-[acyl-carrier protein] + 14 Nicotinamide adenine dinucleotide phosphate - reduced => 6 Acyl carrier protein + 6 CO2 + 7 H2O + 14 Nicotinamide adenine dinucleotide phosphate + Palmitoyl-ACP (n-C16:0ACP)  (cytosol)
   Genes: (WP_037447326.1 and WP_037447640.1 and WP_037453714.1 and WP_037460314.1) or (WP_037447326.1 and WP_037450685.1 and WP_037452674.1 and WP_037452680.1)

47. Fatty acid biosynthesis (n-C18:1)
   Acetoacetyl-ACP + 22 H+ + 7 Malonyl-[acyl-carrier protein] + 15 Nicotinamide adenine dinucleotide phosphate - reduced => 7 Acyl carrier protein + 7 CO2 + 8 H2O + 15 Nicotinamide adenine dinucleotide phosphate + Cis-octadec-11-enoyl-[acyl-carrier protein] (n-C18:1)  (cytosol)
   Genes: WP_037447326.1 and WP_037447640.1 and WP_037453714.1 and WP_037460314.1

48. 3-hydroxy-myristoyl-ACP synthesis
   Dodecanoyl-ACP (n-C12:0ACP) + 2 H+ + Malonyl-[acyl-carrier protein] + Nicotinamide adenine dinucleotide phosphate - reduced => (R)-3-Hydroxytetradecanoyl-[acyl-carrier protein] + Acyl carrier protein + CO2 + Nicotinamide adenine dinucleotide phosphate  (cytosol)
   Genes: WP_037452674.1 and WP_037452680.1

49. Beta-ketoacyl-ACP synthase (2), EC 2.3.1.180
   Acetyl-CoA + H+ + Malonyl-[acyl-carrier protein] => Acetoacetyl-ACP + CO2 + Coenzyme A  (cytosol)
   Genes: WP_037452674.1 or WP_037455184.1 or WP_037460308.1

50. Malonyl-ACP decarboxylase, EC 4.1.1.87
   H+ + Malonyl-[acyl-carrier protein] => Acetyl-ACP + CO2  (cytosol)
   Genes: WP_037452674.1 or WP_037455184.1 or WP_037460308.1

51. Acetyl-CoA C-acyltransferase (decanoyl-CoA) (r), EC 2.3.1.9
   3-Oxododecanoyl-CoA + Coenzyme A => Acetyl-CoA + Decanoyl-CoA (n-C10:0CoA)  (cytosol)
   Genes: WP_037449248.1

52. CDP-Diacylglycerol pyrophostatase (Ecoli)
   H2O + 0.02 CDPdiacylglycerol (E coli) => CMP + 2 H+ + 0.02 Phosphatidate (E.coli)  (cytosol)

53. CDP-Diacylglycerol synthetase (Ecoli)
   CTP + H+ + 0.02 Phosphatidate (E.coli) <=> Diphosphate + 0.02 CDPdiacylglycerol (E coli)  (cytosol)
   Genes: WP_051511522.1

54. 3-hydroxyacyl-CoA dehydrogenase (3-oxododecanoyl-CoA), EC 1.1.1.35
   3-Oxododecanoyl-CoA + H+ + Nicotinamide adenine dinucleotide - reduced <=> (S)-3-Hydroxydodecanoyl-CoA + Nicotinamide adenine dinucleotide  (cytosol)
   Genes: WP_037449246.1 or WP_037455572.1 or WP_037459670.1 or WP_037459914.1

55. 3-hydroxyacyl-CoA dehydrogenase (3-oxododecanoyl-CoA), EC 1.1.1.35
   (S)-3-Hydroxydodecanoyl-CoA + Nicotinamide adenine dinucleotide => 3-Oxododecanoyl-CoA + H+ + Nicotinamide adenine dinucleotide - reduced  (cytosol)
   Genes: WP_037451336.1 or WP_051513379.1 or WP_084164773.1

56. 3-hydroxyacyl-CoA dehydrogenase (3-oxooctadecanoyl-CoA), peroxisomal, EC 1.1.1.35
   3-Oxooctadecanoyl-CoA + H+ + Nicotinamide adenine dinucleotide - reduced <=> (S)-3-Hydroxyoctadecanoyl-CoA + Nicotinamide adenine dinucleotide  (cytosol)
   Genes: WP_037455572.1 or WP_037459670.1 or WP_037459914.1

57. 3-hydroxyacyl-CoA dehydrogenase (3-oxooctadecanoyl-CoA), EC 1.1.1.35
   (S)-3-Hydroxyoctadecanoyl-CoA + Nicotinamide adenine dinucleotide => 3-Oxooctadecanoyl-CoA + H+ + Nicotinamide adenine dinucleotide - reduced  (cytosol)
   Genes: WP_051513379.1 or WP_084164773.1

Genes: WP_037449248.1, WP_037455922.1, WP_037456683.1, WP_037449171.1, WP_037452975.1, WP_037461190.1, WP_084165018.1, WP_037449243.1, WP_037454984.1, WP_037456275.1, WP_037458203.1, WP_037461025.1, WP_051512678.1, WP_051513049.1, WP_037452674.1, WP_037455184.1, WP_037460308.1, WP_037452677.1, WP_037447326.1, WP_037450685.1, WP_037452680.1, WP_037447640.1, WP_037453714.1, WP_037460314.1, WP_037445873.1, WP_037450785.1, WP_037456269.1, WP_037456770.1, WP_051513379.1, WP_084164773.1, WP_051511522.1, WP_037459199.1, WP_037455572.1, WP_037459670.1, WP_037459914.1, WP_037451336.1, WP_037449246.1, WP_037458094.1, WP_037452683.1